L-tryptophan degradation via kynurenine pathway in Actinoplanes regularis

Class: Amino-acid degradation. Proteins placed by automatic annotation (unreviewed entries).

Sub-pathway: L-kynurenine from L-tryptophan
Step 1 of 2: tryptophan 2,3-dioxygenase (EC 1.13.11.11). Genes: kynA (SAMN06264365_10132, A0A238UQM0)
  L-tryptophan + O2 = N-formyl-L-kynurenine [RHEA:24536]
